L-cysteine biosynthesis in Streptococcus oralis subsp. dentisani

Class: Amino-acid biosynthesis. Proteins placed by automatic annotation (unreviewed entries).

Sub-pathway: L-cysteine from L-serine
Step 1 of 2: serine O-acetyltransferase (EC 2.3.1.30). Genes: cysE (CYK16_00925, A0A2I1UFV8)
  L-serine + acetyl-CoA = O-acetyl-L-serine + CoA [RHEA:24560]
Step 2 of 2: cysteine synthase (EC 2.5.1.47). Genes: cysK (CYK16_08585, A0A2I1UCC3)
  O-acetyl-L-serine + hydrogen sulfide = L-cysteine + acetate [RHEA:14829]
